Pathway: Sulfur metabolism - Psychrobacter arcticus
KEGG pathway par00920
Organism: Psychrobacter arcticus (Prokaryotes > Bacteria > other Gammaproteobacteria > Psychrobacter)
Projected from a reference pathway through KEGG orthologs, so not all of it need apply to this organism.
Class: Metabolism > Energy metabolism

Sulfur is an essential element for life and the metabolism of organic sulfur compounds plays an important role in the global sulfur cycle. Sulfur occurs in various oxidation states ranging from +6 in sulfate to -2 in sulfide (H2S). Sulfate reduction can occur in both an energy consuming assimilatory pathway and an energy producing dissimilatory pathway. The assimilatory pathway, which is found in a wide range of organisms, produces reduced sulfur compounds for the biosynthesis of S-containing amino acids and does not lead to direct excretion of sulfide. In the dissimilatory pathway, which is restricted to obligatory anaerobic bacterial and archaeal lineages, sulfate (or sulfur) is the terminal electron acceptor of the respiratory chain producing large quantities of inorganic sulfide. Both pathways start from the activation of sulfate by reaction with ATP to form adenylyl sulfate (APS). In the assimilatory pathway APS is converted to 3'-phosphoadenylyl sulfate (PAPS) and then reduced to sulfite, and sulfite is further reduced to sulfide by the assimilatory sulfite reductase. In the dissimilatory pathway APS is directly reduced to sulfite, and sulfite is further reduced to sulfide by the dissimilatory sulfite reductase. The capacity for oxidation of sulfur is quite widespread among bacteria and archaea, comprising phototrophs and chemolithoautotrophs. The SOX (sulfur-oxidation) system is a well-known sulfur oxidation pathway and is found in both photosynthetic and non-photosynthetic sulfur-oxidizing bacteria. Green sulfur bacteria and purple sulfur bacteria carry out anoxygenic photosynthesis with reduced sulfur compounds such as sulfide and elemental sulfur, as well as thiosulfate (in some species with the SOX system), as the electron donor for photoautotrophic growth. In some chemolithoautotrophic sulfur oxidizers (such as Thiobacillus denitrificans), it has been suggested that dissimilatory sulfur reduction enzymes operate in the reverse direction, forming a sulfur oxidation pathway from sulfite to APS and then to sulfate.

Dimethylsulfoniopropionate (DMSP) degradation, demethylation pathway, DMSP => methanethiol (module M00990, partly present):
(1) S,S-Dimethyl-beta-propiothetin => 3-(Methylthio)propanoate. Reaction R10333. No gene is listed for this step.
(2) 3-(Methylthio)propanoate => 3-(Methylthio)propanoyl-CoA. ATP + 3-(Methylthio)propanoate + CoA <=> AMP + Diphosphate + 3-(Methylthio)propanoyl-CoA (R10820, EC 6.2.1.44). Catalysed by 3-(methylthio)propionyl---CoA ligase: Psyc_0180.
(3) 3-(Methylthio)propanoyl-CoA => 3-(Methylthio)acryloyl-CoA. 3-(Methylthio)propanoyl-CoA + Acceptor <=> 3-(Methylthio)acryloyl-CoA + Reduced acceptor (R11130, EC 1.3.99.41). Catalysed by 3-(methylsulfanyl)propanoyl-CoA dehydrogenase: Psyc_0137, Psyc_0964, Psyc_0965.
(4) 3-(Methylthio)acryloyl-CoA => Methanethiol + Acetaldehyde. Reaction R10936. No gene is listed for this step.

Further reactions:
- Sulfate <=> Adenylyl sulfate. ATP + Sulfate <=> Diphosphate + Adenylyl sulfate (R00529, EC 2.7.7.4). Catalysed by sulfate adenylyltransferase: cysN (Psyc_1069).
- 3'-Phosphoadenylyl sulfate => Sulfite. Thioredoxin + 3'-Phosphoadenylyl sulfate <=> Thioredoxin disulfide + Sulfite + Adenosine 3',5'-bisphosphate (R02021, EC 1.8.4.8). Catalysed by phosphoadenosine phosphosulfate reductase: Psyc_1066.
- Sulfite <=> Hydrogen sulfide. Hydrogen sulfide + 3 NADP+ + 3 H2O <=> Sulfite + 3 NADPH + 3 H+ (R00858, EC 1.8.1.2). Catalysed by sulfite reductase (NADPH) hemoprotein beta-component: cysI (Psyc_1068).
- L-Serine => O-Acetyl-L-serine. L-Serine + Acetyl-CoA <=> O-Acetyl-L-serine + CoA (R00586, EC 2.3.1.30). Catalysed by serine O-acetyltransferase: cysE (Psyc_1180).
- Thiosulfate => Tetrathionate. 2 Thiosulfate + 2 Ferricytochrome c <=> Tetrathionate + 2 Ferrocytochrome c (R00029, EC 1.8.2.2). Catalysed by thiosulfate dehydrogenase: Psyc_1441, Psyc_1943.
- O-Succinyl-L-homoserine + Hydrogen sulfide => Succinate + L-Homocysteine. O-Succinyl-L-homoserine + Hydrogen sulfide <=> L-Homocysteine + Succinate (R01288, EC 2.5.1.-). Catalysed by O-succinylhomoserine sulfhydrylase: metZ (Psyc_0792).
- L-Homoserine => O-Succinyl-L-homoserine. Succinyl-CoA + L-Homoserine <=> CoA + O-Succinyl-L-homoserine (R01777, EC 2.3.1.46). Catalysed by homoserine O-acetyltransferase/O-succinyltransferase: metX (Psyc_0375).

Other genes on the map:
- Psyc_1071: ABC sulfate/thiosulfate transporter, periplasmic solute-binding protein [K02048]
- Psyc_1070: ABC sulfate/thiosulfate transporter, periplasmic solute-binding protein [K23163]
- cysT (Psyc_1072): ABC sulfate/thiosulfate transporter, inner membrane subunit CysT [K02046]
- cysW (Psyc_1073): ABC sulfate/thiosulfate transporter, inner membrane subunit CysW [K02047]
- cysA (Psyc_1074): ABC sulfate/thiosulfate transporter, ATPase subunit CysA [K02045; EC 7.3.2.3]

Compounds on the reference map, across all species:
Acetate; Succinate; 3'-Phosphoadenylyl sulfate; Adenosine 3',5'-bisphosphate; Sulfate; L-Serine; Acetaldehyde; Sulfur; Sulfite; L-Cysteine; L-Homocysteine; Adenylyl sulfate; Taurine; L-Homoserine; Hydrogen sulfide; Thiosulfate; Methanethiol; Dimethyl sulfide; O-Acetyl-L-serine; O-Succinyl-L-homoserine; Trithionate; Tetrathionate; 2-(Methylthio)ethanesulfonate; S,S-Dimethyl-beta-propiothetin; 3-(Methylthio)propanoate; Dimethyl sulfone; Dimethyl sulfoxide; Methanesulfonic acid; Alkanesulfonate; S-Sulfanylglutathione; Polysulfide; 3-(Methylthio)propanoyl-CoA; 3-(Methylthio)acryloyl-CoA
